MapMan bin: Protein modification > methylation > arginine N-methyltransferase activities > type-I arginine N-methyltransferase (PRMT10)
Species: Manihot esculenta
Database: MapMan bin assignment (MapMan store resource 540)
Identifier: 18.10.2.1
Parent bin: Protein modification > methylation > arginine N-methyltransferase activities

Genes assigned to this bin (1):
- LOC110600161 (protein arginine N-methyltransferase PRMT10)
